Organism: Aquimonas voraii. Proteins placed by automatic annotation (unreviewed entries).

Sub-pathway: glycine from L-threonine
Step 1 of 2: L-threonine 3-dehydrogenase (EC 1.1.1.103). Genes: tdh (SAMN04488509_10963, A0A1G6YCW8)
  L-threonine + NAD(+) = (2S)-2-amino-3-oxobutanoate + NADH + H(+) [RHEA:13161]
Step 2 of 2: glycine C-acetyltransferase (EC 2.3.1.29). Genes: kbl (SAMN04488509_104201, A0A1G6WBT8)
  glycine + acetyl-CoA = (2S)-2-amino-3-oxobutanoate + CoA [RHEA:20736]

Pathway: L-threonine degradation via oxydo-reductase pathway (amino-acid degradation) in Aquimonas voraii.
